trans-zeatin biosynthesis

Organism: Citrus sinensis
Source: SweetorangeCyc enzyme list, placed on PMN pathways by enzyme name (computationally predicted pathway/genome database)

Identifier: PWY-2681
Synonyms: trans-cytokinin biosynthesis; AMP-dependent cytokinin biosynthesis
Pathway class: Cytokinin Biosynthesis
Evidence in the reference record: computational

Summary (from the reference record of this pathway):
General Background Cytokinins play important physiological roles in plants, from promotion of cell division, to release of lateral buds from apical dominance or delay of senescence. Although their biological activity, signal transduction and metabolism have long been studied, much remains to be uncovered of their genetics and biosynthesis [PMID 11337393]. The natural cytokinins are adenine derivatives and can be classified by the configuration of their N6-side chain as either isoprenoid or aromatic cytokinins. The most prevalent cytokinins by far are those with an unsaturated isoprenoid side chain, and in particular those with a trans-hydroxylated N6-side chain, such as trans-zeatin and its derivatives. In terms of biological activity, it would seem that, at least in the plant Arabidopsis thaliana, two cytokinin species: trans-zeatin (tZ) and N6-dimethylallyladenine (iP), are considered to be active forms. By contrast, cis-zeatin (cZ) exhibits only low or no activity in this plant. It has been suggested that cis-zeatin might contribute to the synthesis of trans-zeatin through interconversion by a zeatin cis-trans-isomerase [PMID 12231873]. The biosynthesis of cis-zeatin is described in cis-zeatin biosynthesis. Multiple routes have been proposed for the biosynthesis of trans-zeatin. One pathway is described here. A second, tRNA pathway has been proposed based on the discovery that some tRNA molecules contain an isopentenyl adenosine (iPA) residue at the site adjacent to the anticodon [PMID 402938]. The modification is catalyzed by an enzyme that has been identified in various organisms including Escherichia coli [PMID 4346747], Saccharomyces cerevisiae [PMID 4311031], Lactobacillus acidophilus [PMID 809333], Homo sapiens [PMID 11111046] and Zea mays [PMID 342386]. About This Pathway The pathway thought to produce the majority of de novo cytokinins utilizes dimethylallyl diphosphate and AMP, ADP or ATP as substrates, and proceeds via the intermediate N6-(Δ2-isopentenyl)-adenosine 5'-monophosphate. The isopentenyl group of dimethylallyl diphosphate is transferred to the N6 of AMP, ADP or ATP, resulting in the production of N6-(Δ2-isopentenyl)-adenosine 5'-monophosphate, N6-(Δ2-isopentenyl)-adenosine 5'-diphosphate and N6-(Δ2-isopentenyl)-adenosine 5'-triphosphate, respectively. These reactions are catalyzed by a single enzyme, adenylate isopentenyltransferase. In Arabidopsis thaliana seven IPT genes have been identified [PMID 11313355, 11479373, 12734720]. It has been shown that an enzyme encoded by the LOG gene removes the phosphoribosyl group from N6-(Δ2-isopentenyl)-adenosine 5'-monophosphate, producing N6-dimethylallyladenine, which can be converted to the active trans-zeatin by a single hydroxylation reaction [PMID 17287810]. In addition, another hydroxylase in known to act on N6-(Δ2-isopentenyl)-adenosine 5'-monophosphate, N6-(Δ2-isopentenyl)-adenosine 5'-diphosphate and N6-(Δ2-isopentenyl)-adenosine 5'-triphosphate, converting them to trans-zeatin ribosides [PMID 15280363]. Following the removal of the phosphate groups from the di- and tri-phosphate forms, the product, trans-zeatin riboside monophosphate, is converted to the active form by the LOG-encoded phosphoribohydrolase [PMID 17287810]. Two possible sources exist for the prenyl group: the mevalonate pathway (MVA) and the methylerythritol phosphate pathway (MEP). In Arabidopsis thaliana, the plastidic MEP pathway is at the origin of the trans-zeatin species, whereas the cis-zeatin derivatives use the cytosolic MVA pathway [PMID 14726522].

Reaction steps:
1. H+ + prenyl diphosphate + ATP => N6-(Δ2-isopentenyl)-adenosine 5'-triphosphate + diphosphate (EC 2.5.1.112; RXN-4303)
   enzyme: dimethylallyl-diphosphate:ATP dimethylallyltransferase, encoded by ORANGE1.1G020775M.G, ORANGE1.1G044048M.G, ORANGE1.1G019312M.G, ORANGE1.1G020362M.G, ORANGE1.1G045245M.G
2. N6-(Δ2-isopentenyl)-adenosine 5'-triphosphate + dioxygen + a reduced [NADPH-hemoprotein reductase] => trans-zeatin riboside triphosphate + an oxidized [NADPH-hemoprotein reductase] + H2O (EC 1.14.14; RXN-4304)
   enzyme: isopentenyladenosine-5'-triphosphate-hydroxylase, encoded by ORANGE1.1G010036M.G, ORANGE1.1G010083M.G
3. trans-zeatin riboside triphosphate + H2O => 2 H+ + trans-zeatin riboside diphosphate + phosphate (RXN-4310)
   no enzyme is linked to this step in the database
4. prenyl diphosphate + ADP => N6-(Δ2-isopentenyl)-adenosine 5'-diphosphate + diphosphate (EC 2.5.1.112; RXN-4305)
   enzyme: dimethylallyl-diphosphate:ADP dimethylallyltransferase, encoded by ORANGE1.1G020775M.G, ORANGE1.1G044048M.G, ORANGE1.1G019312M.G, ORANGE1.1G020362M.G, ORANGE1.1G045245M.G
5. N6-(Δ2-isopentenyl)-adenosine 5'-diphosphate + dioxygen + a reduced [NADPH-hemoprotein reductase] => trans-zeatin riboside diphosphate + an oxidized [NADPH-hemoprotein reductase] + H2O (EC 1.14.14; RXN-4306)
   enzyme: isopentenyladenosine-5'-diphosphate-hydroxylase, encoded by ORANGE1.1G010036M.G, ORANGE1.1G010083M.G
6. trans-zeatin riboside diphosphate + H2O => H+ + trans-zeatin riboside monophosphate + phosphate (RXN-4312)
   no enzyme is linked to this step in the database
   follows step 3
7. prenyl diphosphate + AMP => N6-(Δ2-isopentenyl)-adenosine 5'-monophosphate + diphosphate (EC 2.5.1.27; RXN-4307)
   enzyme: dimethylallyl-diphosphate:AMP dimethylallyltransferase, encoded by ORANGE1.1G020775M.G, ORANGE1.1G044048M.G, ORANGE1.1G019312M.G, ORANGE1.1G020362M.G, ORANGE1.1G045245M.G
8. N6-(Δ2-isopentenyl)-adenosine 5'-monophosphate + dioxygen + a reduced [NADPH-hemoprotein reductase] => trans-zeatin riboside monophosphate + an oxidized [NADPH-hemoprotein reductase] + H2O (EC 1.14.14; RXN-4308)
   enzyme: N6-(dimethylallyl)adenosine 5'-phosphate-hydroxylase, encoded by ORANGE1.1G010036M.G, ORANGE1.1G010083M.G
9. trans-zeatin riboside monophosphate + H2O => trans-zeatin + D-ribofuranose 5-phosphate (RXN-4314)
   enzyme: trans-zeatin riboside monophosphate phosphoribohydrolase, encoded by ORANGE1.1G026977M.G, ORANGE1.1G027564M.G, ORANGE1.1G027323M.G, ORANGE1.1G027869M.G, ORANGE1.1G027287M.G, ORANGE1.1G027662M.G, ORANGE1.1G045940M.G, ORANGE1.1G028138M.G, ORANGE1.1G044681M.G, ORANGE1.1G039983M.G
   follows step 6
10. N6-(Δ2-isopentenyl)-adenosine 5'-monophosphate + H2O => D-ribofuranose 5-phosphate + N6-dimethylallyladenine (EC 3.2.2; RXN-4313)
   no enzyme is linked to this step in the database
   follows step 7
11. N6-dimethylallyladenine + H2O + an oxidized electron carrier => trans-zeatin + a reduced two electron carrier (RXN-4317)
   no enzyme is linked to this step in the database

Genes (17): ORANGE1.1G020775M.G, ORANGE1.1G044048M.G, ORANGE1.1G019312M.G, ORANGE1.1G020362M.G, ORANGE1.1G045245M.G, ORANGE1.1G010036M.G, ORANGE1.1G010083M.G, ORANGE1.1G026977M.G, ORANGE1.1G027564M.G, ORANGE1.1G027323M.G, ORANGE1.1G027869M.G, ORANGE1.1G027287M.G, ORANGE1.1G027662M.G, ORANGE1.1G045940M.G, ORANGE1.1G028138M.G, ORANGE1.1G044681M.G, ORANGE1.1G039983M.G
